Ribosome 30S subunit in Bibersteinia trehalosi USDA-ARS-USMARC-192

Genome GCF_000347595.1 (Gammaproteobacteria); 19 of 21 orthologous groups present.

- RpsA, Ribosomal protein S1 (COG0539): WQG_RS05675 (WP_015432543.1, 548 aa)
- RpsB, Ribosomal protein S2 (COG0052): WQG_RS05940 (WP_015432602.1, 238 aa)
- RpsC, Ribosomal protein S3 (COG0092): WQG_RS10380 (WP_015433499.1, 234 aa)
- RpsD, Ribosomal protein S4 or related protein (COG0522): WQG_RS10015 (WP_025266715.1, 207 aa)
- RpsE, Ribosomal protein S5 (COG0098): WQG_RS10050 (WP_015433435.1, 166 aa)
- RpsF, Ribosomal protein S6 (COG0360): WQG_RS04155 (WP_025267160.1, 125 aa)
- RpsG, Ribosomal protein S7 (COG0049): WQG_RS01860 (WP_015431791.1, 156 aa)
- RpsH, Ribosomal protein S8 (COG0096): WQG_RS10065 (WP_006250025.1, 130 aa)
- RpsI, Ribosomal protein S9 (COG0103): WQG_RS05245 (WP_015432457.1, 131 aa)
- RpsJ, Ribosomal protein S10 (COG0051): WQG_RS10415 (WP_001181005.1, 103 aa)
- RpsK, Ribosomal protein S11 (COG0100): WQG_RS10020 (WP_005705959.1, 129 aa)
- RpsL, Ribosomal protein S12 (COG0048): WQG_RS01865 (WP_005543325.1, 124 aa)
- RpsN, Ribosomal protein S14 (COG0199): WQG_RS10070 (WP_015433438.1, 101 aa)
- RpsO, Ribosomal protein S15P/S13E (COG0184): WQG_RS09150 (WP_015433249.1, 89 aa)
- RpsP, Ribosomal protein S16 (COG0228): WQG_RS10000 (WP_015433428.1, 82 aa)
- RpsQ, Ribosomal protein S17 (COG0186): WQG_RS10365 (WP_015433496.1, 84 aa)
- RpsR, Ribosomal protein S18 (COG0238): WQG_RS04165 (WP_005598105.1, 75 aa)
- RpsS, Ribosomal protein S19 (COG0185): WQG_RS10390 (WP_005539416.1, 91 aa)
- RpsT, Ribosomal protein S20 (COG0268): WQG_RS01365 (WP_015431702.1, 87 aa)
Not found in this genome: RpsM (COG0099), RpsU (COG0828)
